MapMan bin: Carbohydrate metabolism > nucleotide sugar biosynthesis > UDP-D-galacturonic acid synthesis
Species: Ostreococcus lucimarinus
Database: MapMan bin assignment (Mercator4 X4, Ensembl Plants 39)
Identifier: 3.8.4
Parent bin: Carbohydrate metabolism > nucleotide sugar biosynthesis
Child terms with annotated genes: Carbohydrate metabolism > nucleotide sugar biosynthesis > UDP-D-galacturonic acid synthesis > UDP-D-glucuronic acid 4-epimerase (2)

Carbohydrate metabolism > nucleotide sugar biosynthesis > UDP-D-galacturonic acid synthesis > UDP-D-glucuronic acid 4-epimerase (2):
OSTLU_14357, OSTLU_18839
